Mannan Metabolism in Aequorivita sublithincola DSM 14238
Subsystem of EMBL GEMs Aequorivita sublithincola DSM 14238, a genome-scale metabolic model of Aequorivita sublithincola DSM 14238. It holds 3 reactions and 1 gene.
The model file names no subsystems; reactions are grouped by the subsystem or pathway that their identifiers have in BiGG, VMH, KEGG or MetaCyc, so a group may be only a fragment of its pathway.

reaction | equation | compartment | EC | gene rule | PMID
Mannase | H2O + Mannotetraose -> D-Mannose + Mannotriose (beta-1,4) | cytosol | - | WP_014781845.1 | -
Mannase | H2O + Mannotriose (beta-1,4) -> D-Mannose + Mannobiose (beta-1,4) | cytosol | - | WP_014781845.1 | -
Mannase | H2O + Mannobiose (beta-1,4) -> 2 D-Mannose | cytosol | - | WP_014781845.1 | -